EMBL GEMs Paenirhodobacter enshiensis DW2 9: Histidine metabolism
Organism: Paenirhodobacter enshiensis DW2 9
12 reactions and 14 genes.
The model file names no subsystems; reactions are grouped by the subsystem or pathway that their identifiers have in BiGG, VMH, KEGG or MetaCyc, so a group may be only a fragment of its pathway.

reaction | equation | compartment | EC | gene rule | PMID
ALLTAHr: Allantoate amidinohydrolase  reversible | Allantoate + H2O ⇌ (-)-Ureidoglycolate + Urea | cytosol | 3.5.3.4 | WP_036637222.1 | -
NFORGLUAH: N-Formyl-L-glutamate amidohydrolase | H2O + N-Formyl-L-glutamate → Formate + L-Glutamate + 2 H+ | cytosol | 3.5.1.68 | WP_036635316.1 | -
HSTPT: Histidinol-phosphate transaminase | L-Glutamate + 3-(Imidazol-4-yl)-2-oxopropyl phosphate → 2-Oxoglutarate + L-Histidinol phosphate | cytosol | 2.6.1.9 | WP_036635759.1 or WP_081880331.1 | -
HISTP: Histidinol-phosphatase | H2O + L-Histidinol phosphate → L-Histidinol + Phosphate | cytosol | 3.1.3.15 | WP_036637813.1 | -
HISTD: Histidinol dehydrogenase | H2O + L-Histidinol + 2 NAD+ → 3 H+ + L-Histidine + 2 NADH | cytosol | 1.1.1.23 | WP_036636439.1 | -
PRPPS: Phosphoribosylpyrophosphate synthetase | ATP + Alpha-D-Ribose 5-phosphate ⇌ AMP + H+ + 5-Phospho-alpha-D-ribose 1-diphosphate | cytosol | 2.7.6.1 | WP_036634835.1 | -
ATPPRT: ATP phosphoribosyltransferase | ATP + 5-Phospho-alpha-D-ribose 1-diphosphate → Diphosphate + 1-(5-Phosphoribosyl)-ATP | cytosol | 2.4.2.17 | WP_036636060.1 | -
PRATPP: Phosphoribosyl-ATP pyrophosphatase | H2O + 1-(5-Phosphoribosyl)-ATP → H+ + Diphosphate + 1-(5-Phosphoribosyl)-AMP | cytosol | 3.6.1.31 | WP_036633959.1 or WP_036634033.1 | -
PRAMPC: Phosphoribosyl-AMP cyclohydrolase | H2O + 1-(5-Phosphoribosyl)-AMP → 1-(5-Phosphoribosyl)-5-[(5-phosphoribosylamino)methylideneamino]imidazole-4-carboxamide | cytosol | 3.5.4.19 | WP_036633959.1 or WP_036634033.1 | -
PRMICI: 1-(5-phosphoribosyl)-5-[(5-phosphoribosylamino)methylideneamino)imidazole-4-carboxamide isomerase | 1-(5-Phosphoribosyl)-5-[(5-phosphoribosylamino)methylideneamino]imidazole-4-carboxamide ⇌ 5-[(5-phospho-1-deoxyribulos-1-ylamino)methylideneamino]-1-(5-phosphoribosyl)imidazole-4-carboxamide | cytosol | 5.3.1.16 | WP_036633954.1 | -
IG3PS: Imidazole-glycerol-3-phosphate synthase | L-Glutamine + 5-[(5-phospho-1-deoxyribulos-1-ylamino)methylideneamino]-1-(5-phosphoribosyl)imidazole-4-carboxamide → 5-Amino-1-(5-Phospho-D-ribosyl)imidazole-4-carboxamide + D-erythro-1-(Imidazol-4-yl)glycerol 3-phosphate + L-Glutamate + H+ | cytosol | 4.1.3.- | WP_036633950.1 and WP_036633957.1 | -
IGPDH: Imidazoleglycerol-phosphate dehydratase | D-erythro-1-(Imidazol-4-yl)glycerol 3-phosphate → H2O + 3-(Imidazol-4-yl)-2-oxopropyl phosphate | cytosol | 4.2.1.19 | WP_036633947.1 | -

Genes: WP_036637222.1, WP_036636060.1, WP_036636439.1, WP_036637813.1, WP_036635759.1, WP_081880331.1, WP_036633950.1, WP_036633957.1, WP_036633947.1, WP_036635316.1, WP_036633959.1, WP_036634033.1, WP_036633954.1, WP_036634835.1